beta-Alanine metabolism - Orcinus orca (killer whale)
KEGG pathway oor00410
Organism: Orcinus orca (killer whale) (Eukaryotes > Animals > Mammals > Artiodactyla)
Derived from the reference map by orthology, which does not show that the pathway is active here.
Class: Metabolism > Metabolism of other amino acids

## Pyrimidine degradation, uracil => beta-alanine, thymine => 3-aminoisobutanoate (module M00046, complete in this genome)
Step 1: Uracil <=> 5,6-Dihydrouracil. 5,6-Dihydrouracil + NADP+ <=> Uracil + NADPH + H+ (R00978, EC 1.3.1.2). Catalysed by dihydropyrimidine dehydrogenase (NADP+): DPYD (101279013).
Step 2: 5,6-Dihydrouracil <=> 3-Ureidopropionate. 5,6-Dihydrouracil + H2O <=> 3-Ureidopropionate (R02269, EC 3.5.2.2). Catalysed by dihydropyrimidinase: DPYS (101276141).
Step 3: 3-Ureidopropionate <=> beta-Alanine. 3-Ureidopropionate + H2O <=> beta-Alanine + CO2 + Ammonia (R00905, EC 3.5.1.6). Catalysed by beta-ureidopropionase: UPB1 (101278487).
Step 4: New starting compound: Thymine => (R)-5,6-Dihydrothymine. (R)-5,6-Dihydrothymine + NADP+ <=> Thymine + NADPH + H+ (R01415, EC 1.3.1.2). Catalysed by dihydropyrimidine dehydrogenase (NADP+): DPYD.
Step 5: (R)-5,6-Dihydrothymine => (R)-3-Ureidoisobutyrate. (R)-5,6-Dihydrothymine + H2O <=> (R)-3-Ureidoisobutyrate (R03055, EC 3.5.2.2). Catalysed by dihydropyrimidinase: DPYS.
Step 6: (R)-3-Ureidoisobutyrate => (R)-3-Amino-2-methylpropanoate. (R)-3-Ureidoisobutyrate + H2O <=> (R)-3-Amino-2-methylpropanoate + CO2 + Ammonia (R04666, EC 3.5.1.6). Catalysed by beta-ureidopropionase: UPB1.

## Malonate semialdehyde pathway, propanoyl-CoA => acetyl-CoA (module M00013, partly present)
Step 1: Propanoyl-CoA <=> Propenoyl-CoA. Electron-transferring flavoprotein + Propanoyl-CoA <=> Reduced electron-transferring flavoprotein + Propenoyl-CoA (R04432, EC 1.3.8.1). Catalysed by butyryl-CoA dehydrogenase: ACADS (101278842). Alternatively: Propanoyl-CoA + Oxygen <=> Propenoyl-CoA + Hydrogen peroxide (R12356, EC 1.3.3.6). Catalysed by acyl-CoA oxidase: ACOX1 (101275698), ACOX3 (101287447).
Step 2: Propenoyl-CoA <=> 3-Hydroxypropionyl-CoA. 3-Hydroxypropionyl-CoA <=> Propenoyl-CoA + H2O (R03045, EC 4.2.1.17). Catalysed by enoyl-CoA hydratase: ECHS1 (101276913); enoyl-CoA hydratase / 3-hydroxyacyl-CoA dehydrogenase / 3,2-trans-enoyl-CoA isomerase: EHHADH (101277611); enoyl-CoA hydratase / long-chain 3-hydroxyacyl-CoA dehydrogenase: HADHA (101286957).
Step 3: 3-Hydroxypropionyl-CoA <=> 3-Hydroxypropanoate. 3-Hydroxypropanoate + CoA <=> 3-Hydroxypropionyl-CoA + H2O (R03158, EC 3.1.2.4). Catalysed by 3-hydroxyisobutyryl-CoA hydrolase: HIBCH (101270727).
Step 4: 3-Hydroxypropanoate <=> 3-Oxopropanoate. Reaction R01608. No gene is listed for this step.
Step 5: 3-Oxopropanoate => Acetyl-CoA. 3-Oxopropanoate + CoA + NAD+ <=> Acetyl-CoA + CO2 + NADH + H+ (R00705, EC 1.2.1.18, 1.2.1.27). Catalysed by malonate-semialdehyde dehydrogenase (acetylating) / methylmalonate-semialdehyde dehydrogenase: ALDH6A1 (101279848). Alternatively: 3-Oxopropanoate + CoA + NADP+ <=> Acetyl-CoA + CO2 + NADPH + H+ (R00706, EC 1.2.1.18). Catalysed by malonate-semialdehyde dehydrogenase (acetylating) / methylmalonate-semialdehyde dehydrogenase: ALDH6A1.

## Further reactions
beta-Alanine <=> 3-Oxopropanoate. beta-Alanine + 2-Oxoglutarate <=> 3-Oxopropanoate + L-Glutamate (R00908, EC 2.6.1.19). Catalysed by 4-aminobutyrate aminotransferase / (S)-3-amino-2-methylpropionate transaminase: ABAT (101272599).
beta-Alanine <=> beta-Alanyl-L-lysine. ATP + L-Lysine + beta-Alanine <=> ADP + Orthophosphate + beta-Alanyl-L-lysine (R00910, EC 6.3.2.11). Catalysed by carnosine synthase: CARNS1 (101285110).
beta-Alanine => beta-Alanyl-L-arginine. ATP + L-Arginine + beta-Alanine <=> ADP + Orthophosphate + beta-Alanyl-L-arginine (R00912, EC 6.3.2.11). Catalysed by carnosine synthase: CARNS1.
beta-Alanine => Carnosine. ATP + L-Histidine + beta-Alanine <=> ADP + Orthophosphate + Carnosine (R01164, EC 6.3.2.11). Catalysed by carnosine synthase: CARNS1.
Carnosine => beta-Alanine + L-Histidine. Carnosine + H2O <=> beta-Alanine + L-Histidine (R01166, EC 3.4.13.18, 3.4.13.20). Catalysed by beta-Ala-His dipeptidase: CNDP1 (101281356); cytosolic nonspecific dipeptidase: CNDP2 (101280936).
beta-Alanine => beta-Alanyl-N(pi)-methyl-L-histidine. ATP + N(pi)-Methyl-L-histidine + beta-Alanine <=> ADP + Orthophosphate + beta-Alanyl-N(pi)-methyl-L-histidine (R03286, EC 6.3.2.11). Catalysed by carnosine synthase: CARNS1.
beta-Alanyl-N(pi)-methyl-L-histidine => beta-Alanine. beta-Alanyl-N(pi)-methyl-L-histidine + H2O <=> beta-Alanine + N(pi)-Methyl-L-histidine (R03288, EC 3.4.13.20). Catalysed by beta-Ala-His dipeptidase: CNDP1.
L-Aspartate => beta-Alanine. L-Aspartate <=> beta-Alanine + CO2 (R00489, EC 4.1.1.11, 4.1.1.15). Catalysed by glutamate decarboxylase: GAD2 (101276371), GAD1 (101287620); sulfinoalanine decarboxylase / aspartate 1-decarboxylase: GADL1 (101289590), CSAD (101288587).
Malonyl-CoA => Acetyl-CoA. Malonyl-CoA <=> Acetyl-CoA + CO2 (R00233, EC 4.1.1.9). Catalysed by malonyl-CoA decarboxylase: MLYCD (101283360).
Spermine => Spermidine + 3-Aminopropanal. Spermine + Oxygen + H2O <=> Spermidine + 3-Aminopropanal + Hydrogen peroxide (R09076, EC 1.5.3.16). Catalysed by spermine oxidase: SMOX (101282884).
3-Aminopropanal => beta-Alanine. 3-Aminopropanal + NAD+ + H2O <=> beta-Alanine + NADH + H+ (R00904, EC 1.2.1.3, 1.2.1.5). Catalysed by aldehyde dehydrogenase (NAD+): ALDH1B1 (101282652), ALDH2 (101284956), ALDH3A2 (101273603), ALDH16A1 (101279562); aldehyde dehydrogenase (NAD(P)+): ALDH3B2 (101271204), ALDH3A1 (101273844), ALDH3B1 (101290322); aldehyde dehydrogenase family 9 member A1: ALDH9A1 (101290165); aldehyde dehydrogenase family 7 member A1: ALDH7A1 (101279003).
4-Aminobutyraldehyde => 4-Aminobutanoate. 4-Aminobutyraldehyde + NAD+ + H2O <=> 4-Aminobutanoate + NADH + H+ (R02549, EC 1.2.1.3). Catalysed by aldehyde dehydrogenase (NAD+): ALDH1B1, ALDH2, ALDH3A2, ALDH16A1; aldehyde dehydrogenase family 9 member A1: ALDH9A1; aldehyde dehydrogenase family 7 member A1: ALDH7A1.
1,3-Diaminopropane => 3-Aminopropanal. 1,3-Diaminopropane + Oxygen + H2O <=> 3-Aminopropanal + Ammonia + Hydrogen peroxide (R03139, EC 1.4.3.21). Catalysed by primary-amine oxidase: AOC3 (101278767), AOC2 (101271343).

## Compounds on the reference map, across all species
Acetyl-CoA; L-Aspartate; Malonyl-CoA; beta-Alanine; Propanoyl-CoA; Uracil; L-Histidine; 3-Oxopropanoate; Spermidine; 4-Aminobutanoate; Malonate; Carnosine; 5,6-Dihydrouracil; 4-Aminobutyraldehyde; Spermine; Propynoate; Pantothenate; Propenoyl-CoA; 1,3-Diaminopropane; 3-Hydroxypropanoate; N-Acetyl-beta-alanine; beta-Alanyl-N(pi)-methyl-L-histidine; beta-Alanyl-CoA; 3-Ureidopropionate; D-4'-Phosphopantothenate; Quinolinate; beta-Alanyl-L-arginine; beta-Alanyl-L-lysine; 3-Aminopropanal; 3-Hydroxypropionyl-CoA; beta-Nitropropanoate; 3-Aminopropiononitrile

## Modules complete in this genome
Pyrimidine degradation, uracil => beta-alanine, thymine => 3-aminoisobutanoate (M00046)

## Related pathways
Fatty acid biosynthesis; Pyrimidine metabolism; Alanine, aspartate and glutamate metabolism; Arginine and proline metabolism; Propanoate metabolism; Pantothenate and CoA biosynthesis
